# Protein biosynthesis > aminoacyl-tRNA synthetase activities > phenylalanine-tRNA ligase

Organism: Glycine max
Source: MapMan bin assignment (PLAZA 5.0)

Genes assigned to this bin (2):
- LOC100779145 (phenylalanine--tRNA ligase, chloroplastic/mitochondrial)
- LOC100794763 (phenylalanine--tRNA ligase, chloroplastic/mitochondrial)

Identifier: 17.2.15
Parent bin: Protein biosynthesis > aminoacyl-tRNA synthetase activities
